# RNA processing > organelle machinery > pre-mRNA splicing

Organism: Chara braunii
Source: MapMan bin assignment (PLAZA 5.0)

RNA processing > organelle machinery > pre-mRNA splicing > plastidial RNA splicing (4):
CBR_g81555, CBR_g30167, CBR_g49409, CBR_g26527

Identifier: 16.11.4
Parent bin: RNA processing > organelle machinery
Child terms with annotated genes: RNA processing > organelle machinery > pre-mRNA splicing > plastidial RNA splicing (4)
